CTP biosynthesis via de novo pathway in Plasticicumulans acidivorans

Class: Pyrimidine metabolism. Proteins placed by automatic annotation (unreviewed entries).

Sub-pathway: UDP from UMP (UMPK route)
Step 1 of 1: UMP kinase (EC 2.7.4.22). Genes: pyrH (C7443_103453, A0A317MZ06)
  UMP + ATP = UDP + ADP [RHEA:24400]

Sub-pathway: CTP from UDP
Step 2 of 2: CTP synthase (glutamine hydrolyzing) (EC 6.3.4.2). Genes: pyrG (C7443_103429, A0A317MY70)
  UTP + L-glutamine + ATP + H2O = CTP + L-glutamate + ADP + phosphate + 2 H(+) [RHEA:26426]
  UTP + NH4(+) + ATP = CTP + ADP + phosphate + 2 H(+) [RHEA:16597]
  L-glutamine + H2O = L-glutamate + NH4(+) [RHEA:15889]
